Organism: Brassica rapa
Source: MapMan bin assignment (PLAZA 5.0)

Genes assigned to this bin (2):
- BraA02t08176Z
- BraA06t27339Z

MapMan bin: Cell cycle organisation > DNA replication > preinitiation > origin recognition complex > component ORC4
Identifier: 13.2.1.1.4
Parent bin: Cell cycle organisation > DNA replication > preinitiation > origin recognition complex
